Thiamine diphosphate biosynthesis in Chiloscyllium punctatum

Class: Cofactor biosynthesis. Proteins placed by automatic annotation (unreviewed entries).

Sub-pathway: thiamine diphosphate from thiamine
Step 1 of 1. Genes: chiPu_0000941 (A0A401RWP0)
  thiamine + UTP = thiamine diphosphate + UMP + H(+) [RHEA:79423]

Not placed at a step:
Other members. Genes: chiPu_0032072 (A0A401TYX9)
